Lactobacillus plantarum subsp. argentoratensis DSM 16365 (Tjmoutinho/Lactobacillus): Pantothenate and CoA biosynthesis
Organism: Lactiplantibacillus argentoratensis DSM 16365
11 reactions and 10 genes.
The model file names no subsystems; reactions are grouped by the subsystem or pathway that their identifiers have in BiGG, VMH, KEGG or MetaCyc, so a group may be only a fragment of its pathway.

1. ATP:pantothenate 4'-phosphotransferase (rxn12510_c), EC 2.7.1.33
   ATP + PAN ⇌ ADP + H+ + 4-phosphopantothenate  (cytosol)
   Genes: 1423831_._3_._peg_._723 or 1423831_._3_._peg_._723

2. (R)-4'-Phosphopantothenate:L-cysteine ligase (rxn09177_c), EC 6.3.2.5
   CTP + L-Cysteine + 4-phosphopantothenate → PPi + CMP + 2 H+ + (R)-4'-Phosphopantothenoyl-L-cysteine  (cytosol)
   Genes: 1423831_._3_._peg_._1096

3. ATP:pantothenate 4'-phosphotransferase (rxn03047_c), EC 2.7.1.33
   ATP + N-Pantothenoylcysteine ⇌ ADP + H+ + (R)-4'-Phosphopantothenoyl-L-cysteine  (cytosol)
   Genes: 1423831_._3_._peg_._723

4. N-[(R)-4'-Phosphopantothenoyl]-L-cysteine carboxy-lyase (rxn02341_c), EC 4.1.1.36
   H+ + (R)-4'-Phosphopantothenoyl-L-cysteine → CO2 + Phosphopantetheine  (cytosol)
   Genes: 1423831_._3_._peg_._1096 and 1423831_._3_._peg_._1096

5. ATP:pantetheine-4'-phosphate adenylyltransferase (rxn02175_c), EC 2.7.7.3
   ATP + Phosphopantetheine ⇌ PPi + Dephospho-CoA  (cytosol)
   Genes: 1423831_._3_._peg_._630

6. ATP:dephospho-CoA 3'-phosphotransferase (rxn00100_c), EC 2.7.1.24
   ATP + Dephospho-CoA → ADP + CoA + H+  (cytosol)
   Genes: 1423831_._3_._peg_._987

7. ATP:pantothenate 4'-phosphotransferase (rxn02128_c), EC 2.7.1.33, 2.7.1.34
   ATP + Pantetheine ⇌ ADP + H+ + Phosphopantetheine  (cytosol)
   Genes: 1423831_._3_._peg_._723

8. (R)-4'-Phosphopantothenate:L-cysteine ligase (rxn12512_c), EC 6.3.2.5, 6.3.2.51
   ATP + L-Cysteine + 4-phosphopantothenate → PPi + AMP + 2 H+ + (R)-4'-Phosphopantothenoyl-L-cysteine  (cytosol)
   Genes: 1423831_._3_._peg_._1096

9. (R)-Pantoate:NADP+ 2-oxidoreductase (rxn01790_c), EC 1.1.1.169
   NADP + Pantoate ⇌ NADPH + H+ + 2-Dehydropantoate  (cytosol)
   Genes: (1423831_._3_._peg_._1510 or 1423831_._3_._peg_._2461 or 1423831_._3_._peg_._2918 or 1423831_._3_._peg_._377 or 1423831_._3_._peg_._458) or (1423831_._3_._peg_._1510 or 1423831_._3_._peg_._2461 or 1423831_._3_._peg_._2918 or 1423831_._3_._peg_._377 or 1423831_._3_._peg_._458)

10. 5,10-Methylenetetrahydrofolate:3-methyl-2-oxobutanoate hydroxymethyltransferase (rxn00912_c), EC 2.1.2.11
   H2O + 3-Methyl-2-oxobutanoate + 5-10-Methylenetetrahydrofolate ⇌ Tetrahydrofolate + 2-Dehydropantoate  (cytosol)
   Genes: 1423831_._3_._peg_._2982

11. CoA:apo-[acyl-carrier-protein] pantetheinephosphotransferase (rxn06023_c), EC 2.7.8.-, 2.7.8.7
   CoA + apo-ACP → Adenosine 3-5-bisphosphate + ACP  (cytosol)